Pathway: Lipopolysaccharide biosynthesis - Thermosulfidibacter takaii
KEGG pathway ttk00540
Organism: Thermosulfidibacter takaii (Prokaryotes > Bacteria > Thermosulfidibacterota > Thermosulfidibacter)
Derived from the reference map by orthology, which does not show that the pathway is active here.
Class: Metabolism > Glycan biosynthesis and metabolism

[KDO2-lipid A biosynthesis, Raetz pathway, LpxL-LpxM type (module M00060, partly present)]
Step 1: UDP-N-acetyl-alpha-D-glucosamine => UDP-3-O-(3-hydroxytetradecanoyl)-N-acetylglucosamine. (3R)-3-Hydroxytetradecanoyl-[acyl-carrier protein] + UDP-N-acetyl-alpha-D-glucosamine <=> Acyl-carrier protein + UDP-3-O-(3-hydroxytetradecanoyl)-N-acetylglucosamine (R04567, EC 2.3.1.129). Catalysed by UDP-N-acetylglucosamine acyltransferase: lpxA (TST_0917).
Step 2: UDP-3-O-(3-hydroxytetradecanoyl)-N-acetylglucosamine => UDP-3-O-(3-hydroxytetradecanoyl)-D-glucosamine. UDP-3-O-(3-hydroxytetradecanoyl)-N-acetylglucosamine + H2O <=> UDP-3-O-(3-hydroxytetradecanoyl)-D-glucosamine + Acetate (R04587, EC 3.5.1.108). Catalysed by UDP-3-O-[3-hydroxymyristoyl] N-acetylglucosamine deacetylase: lpxC (TST_0504).
Step 3: UDP-3-O-(3-hydroxytetradecanoyl)-D-glucosamine => UDP-2,3-bis(3-hydroxytetradecanoyl)glucosamine. UDP-3-O-(3-hydroxytetradecanoyl)-D-glucosamine + (3R)-3-Hydroxytetradecanoyl-[acyl-carrier protein] <=> UDP-2,3-bis(3-hydroxytetradecanoyl)glucosamine + Acyl-carrier protein (R04550, EC 2.3.1.191). Catalysed by UDP-3-O-[3-hydroxymyristoyl] glucosamine N-acyltransferase: lpxD (TST_1671).
Step 4: UDP-2,3-bis(3-hydroxytetradecanoyl)glucosamine => Lipid X. UDP-2,3-bis(3-hydroxytetradecanoyl)glucosamine + H2O <=> UMP + Lipid X (R04549, EC 3.6.1.54). Catalysed by UDP-2,3-diacylglucosamine hydrolase: TST_0469.
Step 5: UDP-2,3-bis(3-hydroxytetradecanoyl)glucosamine + Lipid X => Lipid A disaccharide. UDP-2,3-bis(3-hydroxytetradecanoyl)glucosamine + Lipid X <=> UDP + Lipid A disaccharide (R04606, EC 2.4.1.182). Catalysed by lipid-A-disaccharide synthase: lpxB (TST_0466).
Step 6: Lipid A disaccharide => 2,3,2'3'-Tetrakis(3-hydroxytetradecanoyl)-D-glucosaminyl-1,6-beta-D-glucosamine 1,4'-bisphosphate. ATP + Lipid A disaccharide <=> ADP + 2,3,2'3'-Tetrakis(3-hydroxytetradecanoyl)-D-glucosaminyl-1,6-beta-D-glucosamine 1,4'-bisphosphate (R04657, EC 2.7.1.130). Catalysed by tetraacyldisaccharide 4'-kinase: lpxK (TST_1007).
Step 7: 2,3,2'3'-Tetrakis(3-hydroxytetradecanoyl)-D-glucosaminyl-1,6-beta-D-glucosamine 1,4'-bisphosphate => 3-Deoxy-D-manno-octulosonyl-lipid IV(A). 2,3,2'3'-Tetrakis(3-hydroxytetradecanoyl)-D-glucosaminyl-1,6-beta-D-glucosamine 1,4'-bisphosphate + CMP-3-deoxy-D-manno-octulosonate <=> 3-Deoxy-D-manno-octulosonyl-lipid IV(A) + CMP (R04658, EC 2.4.99.12). Catalysed by 3-deoxy-D-manno-octulosonic-acid transferase: kdtA (TST_1360).
Step 8: 3-Deoxy-D-manno-octulosonyl-lipid IV(A) => KDO2-lipid IVA. 3-Deoxy-D-manno-octulosonyl-lipid IV(A) + CMP-3-deoxy-D-manno-octulosonate <=> KDO2-lipid IVA + CMP (R05074, EC 2.4.99.13). Catalysed by 3-deoxy-D-manno-octulosonic-acid transferase: kdtA.
Step 9: KDO2-lipid IVA => Lauroyl-KDO2-lipid IV(A). Reaction R05146. No gene is listed for this step.
Step 10: Lauroyl-KDO2-lipid IV(A) => KDO2-lipid A. Reaction R05075. No gene is listed for this step.

[Further reactions]
- D-Arabinose 5-phosphate => 3-Deoxy-D-manno-octulosonate 8-phosphate. 3-Deoxy-D-manno-octulosonate 8-phosphate + Orthophosphate <=> Phosphoenolpyruvate + D-Arabinose 5-phosphate + H2O (R03254, EC 2.5.1.55). Catalysed by 2-dehydro-3-deoxyphosphooctonate aldolase (KDO 8-P synthase): kdsA (TST_1220).
- 3-Deoxy-D-manno-octulosonate 8-phosphate => 3-Deoxy-D-manno-octulosonate. 3-Deoxy-D-manno-octulosonate 8-phosphate + H2O <=> 3-Deoxy-D-manno-octulosonate + Orthophosphate (R03350, EC 3.1.3.45). Catalysed by 3-deoxy-D-manno-octulosonate 8-phosphate phosphatase (KDO 8-P phosphatase): kdsC (TST_0439).
- 3-Deoxy-D-manno-octulosonate => CMP-3-deoxy-D-manno-octulosonate. CTP + 3-Deoxy-D-manno-octulosonate <=> Diphosphate + CMP-3-deoxy-D-manno-octulosonate (R03351, EC 2.7.7.38). Catalysed by 3-deoxy-manno-octulosonate cytidylyltransferase (CMP-KDO synthetase): kdsB (TST_1222).
- D-glycero-beta-D-manno-Heptose 7-phosphate => D-glycero-beta-D-manno-Heptose 1,7-bisphosphate. ATP + D-glycero-beta-D-manno-Heptose 7-phosphate <=> ADP + D-glycero-beta-D-manno-Heptose 1,7-bisphosphate (R05646, EC 2.7.1.167). Catalysed by D-glycero-beta-D-manno-heptose-7-phosphate kinase: TST_1293.
- D-glycero-beta-D-manno-Heptose 1-phosphate => ADP-D-glycero-beta-D-manno-heptose. ATP + D-glycero-beta-D-manno-Heptose 1-phosphate <=> Diphosphate + ADP-D-glycero-beta-D-manno-heptose (R05644, EC 2.7.7.70). Catalysed by D-glycero-beta-D-manno-heptose 1-phosphate adenylyltransferase: TST_1292.
- D-Arabinose 5-phosphate <=> D-Ribulose 5-phosphate (R01530, EC 5.3.1.13). Catalysed by arabinose-5-phosphate isomerase: TST_1219.
- 3-Deoxy-D-manno-octulosonyl-lipid IV(A) + CMP-3-deoxy-D-manno-octulosonate <=> Di[3-deoxy-D-manno-octulosonyl]-lipid IV(A) + CMP (R06285, EC 2.4.99.13). Catalysed by 3-deoxy-D-manno-octulosonic-acid transferase: kdtA.

[Other genes on the map]
- waaC (TST_1662): heptosyltransferase I [K02841; EC 2.4.99.23]
- waaF (TST_1770): heptosyltransferase II [K02843; EC 2.4.99.24]
- TST_0321: hypothetical protein [K02847; EC 2.4.99.26]
